One subsystem of EMBL GEMs Tsukamurella pulmonis DSM 44142, a genome-scale metabolic model of Tsukamurella pulmonis DSM 44142: 10 reactions and 9 genes.
The model file names no subsystems; reactions are grouped by the subsystem or pathway that their identifiers have in BiGG, VMH, KEGG or MetaCyc, so a group may be only a fragment of its pathway.

reaction | equation | compartment | EC | gene rule | PMID
D-serine dehydrogenase | Nicotinamide adenine dinucleotide phosphate + D-Serine <=> 2-Aminomalonate semialdehyde + H+ + Nicotinamide adenine dinucleotide phosphate - reduced | cytosol | - | WP_068536292.1 | -
L-serine dehydrogenase | Nicotinamide adenine dinucleotide phosphate + L-Serine <=> 2-Aminomalonate semialdehyde + H+ + Nicotinamide adenine dinucleotide phosphate - reduced | cytosol | 1.1.1.276 | WP_068532726.1 or WP_068536292.1 | -
Glycerate kinase | ATP + (R)-Glycerate => D-Glycerate 2-phosphate + ADP + H+ | cytosol | 2.7.1.31 | WP_068566129.1 | -
Phosphoglycerate dehydrogenase | 3-Phospho-D-glycerate + Nicotinamide adenine dinucleotide => 3-Phosphohydroxypyruvate + H+ + Nicotinamide adenine dinucleotide - reduced | cytosol | 1.1.1.95 | WP_068529714.1 | -
Phosphoserine transaminase | 3-Phosphohydroxypyruvate + L-Glutamate => 2-Oxoglutarate + O-Phospho-L-serine | cytosol | 2.6.1.52 | WP_068564485.1 | -
Phosphoserine phosphatase (L-serine) | H2O + O-Phospho-L-serine => Phosphate + L-Serine | cytosol | 3.1.3.3 | WP_068567862.1 or WP_082756208.1 | -
Glycine hydroxymethyltransferase, reversible | L-Serine + 5,6,7,8-Tetrahydrofolate <=> Glycine + H2O + 5,10-Methylenetetrahydrofolate | cytosol | 2.1.2.1 | WP_068532712.1 | -
Glycine C-acetyltransferase | Acetyl-CoA + Glycine <=> L-2-Amino-3-oxobutanoate + Coenzyme A | cytosol | 2.3.1.37 | - | -
L-serine deaminase | L-Serine => Ammonium + Pyruvate | cytosol | 4.3.1.19 | WP_068563935.1 | -
D-serine deaminase | D-Serine => Ammonium + Pyruvate | cytosol | 4.3.1.18 | WP_068563935.1 | -

Genes: WP_068536292.1, WP_068532712.1, WP_068566129.1, WP_068532726.1, WP_068529714.1, WP_068564485.1, WP_068567862.1, WP_082756208.1, WP_068563935.1

Subsystem: Glycine and Serine Metabolism